L-serine biosynthesis in Brachyspira intermedia PWS/A

Class: Amino-acid biosynthesis. Proteins placed by automatic annotation (unreviewed entries).

Sub-pathway: L-serine from 3-phospho-D-glycerate
Step 1 of 3: phosphoglycerate dehydrogenase (EC 1.1.1.95); 2-oxoglutarate reductase (EC 1.1.1.399). Genes: serA (Bint_1254, G0ENJ4)
  (2R)-3-phosphoglycerate + NAD(+) = 3-phosphooxypyruvate + NADH + H(+) [RHEA:12641]
  (R)-2-hydroxyglutarate + NAD(+) = 2-oxoglutarate + NADH + H(+) [RHEA:49612]
Step 3 of 3: phosphoserine phosphatase (EC 3.1.3.3). Genes: serB (Bint_1255, G0ENJ5)
  O-phospho-D-serine + H2O = D-serine + phosphate [RHEA:24873]
  O-phospho-L-serine + H2O = L-serine + phosphate [RHEA:21208]
